Glycerol degradation via glycerol kinase pathway in Phaeovulum vinaykumarii

Class: Polyol metabolism. Proteins placed by automatic annotation (unreviewed entries).

Sub-pathway: sn-glycerol 3-phosphate from glycerol
Step 1 of 1: glycerol kinase (EC 2.7.1.30). Genes: glpK (SAMN05421795_10694, A0A1N7M9K6)
  glycerol + ATP = sn-glycerol 3-phosphate + ADP + H(+) [RHEA:21644]
